One subsystem of EMBL GEMs Methylocaldum szegediense O 12, a genome-scale metabolic model of Methylocaldum szegediense O 12: 62 reactions and 45 genes.
The model file names no subsystems; reactions are grouped by the subsystem or pathway that their identifiers have in BiGG, VMH, KEGG or MetaCyc, so a group may be only a fragment of its pathway.

- 5-Methylthio-D-ribose [extracellular space] + H+ [extracellular space] ⇌ 5-Methylthio-D-ribose [cytosol] + H+ [cytosol]. 5 Methylthio D ribose transport inout via proton symport, no gene assigned.
- R R 2 3 Butanediol [cytosol] ⇌ R R 2 3 Butanediol [extracellular space]. R R  butanediol transport, no gene assigned.
- ATP [cytosol] + H2O [cytosol] + Butanesulfonate [extracellular space] → ADP [cytosol] + H+ [cytosol] + Phosphate [cytosol] + Butanesulfonate [cytosol]. Butanesulfonate transport via ABC system, encoded by WP_026610896.1 and WP_026610985.1 and WP_051331840.1.
- ATP [cytosol] + Calcium [cytosol] + H2O [cytosol] → ADP [cytosol] + H+ [cytosol] + Phosphate [cytosol] + Calcium [extracellular space]. Calcium efflux  via ABC system (EC 3.6.3, 3.6.3.8), encoded by WP_084162247.1.
- ATP [cytosol] + Cadmium [cytosol] + H2O [cytosol] → ADP [cytosol] + H+ [cytosol] + Phosphate [cytosol] + Cadmium [extracellular space]. Cadmium transport out via ABC system (EC 3.6.3.46), encoded by WP_084162048.1.
- Cadmium [cytosol] + H+ [extracellular space] + Potassium [extracellular space] → H+ [cytosol] + Potassium [cytosol] + Cadmium [extracellular space]. Cadminum transport out via antiport, encoded by WP_051331548.1.
- ATP [cytosol] + H2O [cytosol] + Cellulose (n=6 repeating units) [extracellular space] → ADP [cytosol] + H+ [cytosol] + Phosphate [cytosol] + Cellulose (n=6 repeating units) [cytosol]. Oligo-cellulose (6) transport via ABC system, no gene assigned.
- ATP [cytosol] + H2O [cytosol] + Choline [extracellular space] → ADP [cytosol] + Choline [cytosol] + H+ [cytosol] + Phosphate [cytosol]. Choline transport via ABC system, encoded by WP_026610510.1 and WP_084162095.1.
- H+ [extracellular space] + L-Citrulline [extracellular space] ⇌ L-Citrulline [cytosol] + H+ [cytosol]. Citrulline reversible transport via proton symport, no gene assigned.
- Co2+ [cytosol] ⇌ Co2+ [extracellular space]. Cobalt (Co+2) transport via diffusion (extracellular to cytoplasm), encoded by WP_026609709.1.
- H+ [extracellular space] + Chromate [cytosol] → H+ [cytosol] + Chromate [extracellular space]. Chromate transport out via proton antiport, no gene assigned.
- ATP [cytosol] + Cu2+ [cytosol] + H2O [cytosol] → ADP [cytosol] + H+ [cytosol] + Phosphate [cytosol] + Cu2+ [extracellular space]. Copper export via ATPase (EC 3.6.3.4), encoded by WP_026610502.1 or WP_026611646.1 or WP_026611967.1 or WP_051331396.1 or WP_084162048.1.
- ATP [cytosol] + H2O [cytosol] + L-Cystathionine [extracellular space] → ADP [cytosol] + L-Cystathionine [cytosol] + H+ [cytosol] + Phosphate [cytosol]. L cystine transport via ABC system, no gene assigned.
- H+ [extracellular space] + Diacetyl [cytosol] → H+ [cytosol] + Diacetyl [extracellular space]. Diacetyl transport out via proton antiport, no gene assigned.
- D-Alanine [extracellular space] + H+ [extracellular space] ⇌ D-Alanine [cytosol] + H+ [cytosol]. D-alanine transport via proton symport, encoded by WP_084161531.1.
- H+ [extracellular space] + D-Serine [extracellular space] ⇌ H+ [cytosol] + D-Serine [cytosol]. D-serine transport via proton symport, encoded by WP_084161531.1.
- ATP [cytosol] + H2O [cytosol] + Ethanesulfonate [extracellular space] → ADP [cytosol] + H+ [cytosol] + Phosphate [cytosol] + Ethanesulfonate [cytosol]. Ethanesulfonate transport via ABC system, encoded by WP_026610896.1 and WP_026610985.1 and WP_051331840.1.
- ATP [cytosol] + H2O [cytosol] + Fe2+ [extracellular space] → ADP [cytosol] + Fe2+ [cytosol] + H+ [cytosol] + Phosphate [cytosol]. Iron (II) transport via ABC system, encoded by WP_026612124.1 or (WP_026610378.1 and WP_051331976.1).
- ATP [cytosol] + H2O [cytosol] + Fe3+ [extracellular space] → ADP [cytosol] + Fe3+ [cytosol] + H+ [cytosol] + Phosphate [cytosol]. Iron (III) transport via ABC system (EC 3.6.3.30), encoded by (WP_026610378.1 and WP_051331976.1) or (WP_026611669.1 and WP_026611670.1 and WP_036269217.1).
- H+ [extracellular space] + Folate [extracellular space] ⇌ H+ [cytosol] + Folate [cytosol]. Folate transport via proton simport, no gene assigned.
- Formate [extracellular space] + H+ [extracellular space] → Formate [cytosol] + H+ [cytosol]. Formate transport in via proton symport, encoded by WP_026612051.1.
- ATP [cytosol] + H2O [cytosol] + D-Glucose [extracellular space] → ADP [cytosol] + D-Glucose [cytosol] + H+ [cytosol] + Phosphate [cytosol]. D-glucose transport via ABC system (EC 3.6.3.17), encoded by WP_026612015.1 and WP_026612017.1 and WP_051332058.1.
- D-Glucuronate [extracellular space] + H+ [extracellular space] ⇌ D-Glucuronate [cytosol] + H+ [cytosol]. D-glucuronate transport via proton symport, reversible, no gene assigned.
- ATP [cytosol] + H2O [cytosol] + Glycine betaine [extracellular space] → ADP [cytosol] + Glycine betaine [cytosol] + H+ [cytosol] + Phosphate [cytosol]. Glycine betaine transport via ABC system, encoded by WP_026610510.1 and WP_084162095.1.
- Glycine betaine [extracellular space] + H+ [extracellular space] ⇌ Glycine betaine [cytosol] + H+ [cytosol]. Glycine betaine transport via proton symport, reversible, no gene assigned.
- ATP [cytosol] + H2O [cytosol] + Glycerol 3-phosphate [extracellular space] → ADP [cytosol] + Glycerol 3-phosphate [cytosol] + H+ [cytosol] + Phosphate [cytosol]. Sn-Glycerol 3-phosphate transport via ABC system (EC 3.6.3.20), encoded by WP_036267639.1 and WP_051331994.1 and WP_051332134.1.
- Carbonic acid [extracellular space] ⇌ Carbonic acid [cytosol]. H2CO3TP, no gene assigned.
- H+ [periplasm] + Hexadecanoate (n-C16:0) [periplasm] → H+ [cytosol] + Hexadecanoate (n-C16:0) [cytosol]. Hexadecanoate transport via proton symport, encoded by WP_026610419.1.
- ATP [cytosol] + H2O [cytosol] + Hexanesulfonate [extracellular space] → ADP [cytosol] + H+ [cytosol] + Phosphate [cytosol] + Hexanesulfonate [cytosol]. Hexanesulfonate transport via ABC system, encoded by WP_026610896.1 and WP_026610985.1 and WP_051331840.1.
- H+ [extracellular space] + 4-Hydroxyphenylacetate [extracellular space] ⇌ H+ [cytosol] + 4-Hydroxyphenylacetate [cytosol]. Ydroxyphenylacetate transport in via proton symporter, no gene assigned.
- Indole 3 acetaldehyde [cytosol] ⇌ Indole 3 acetaldehyde [extracellular space]. Indoleacetaldehyde transport  extracellular, no gene assigned.
- H+ [extracellular space] + Myo-Inositol [extracellular space] ⇌ H+ [cytosol] + Myo-Inositol [cytosol]. Inositol transport in via proton symport, no gene assigned.
- ATP [cytosol] + H2O [cytosol] + Isethionate [extracellular space] → ADP [cytosol] + H+ [cytosol] + Phosphate [cytosol] + Isethionate [cytosol]. Isethionate transport via ABC system, encoded by WP_026610896.1 and WP_026610985.1 and WP_051331840.1.
- L-Lactate [cytosol] + Sodium [cytosol] + 2 H+ [extracellular space] + L-Malate [extracellular space] → 2 H+ [cytosol] + L-Malate [cytosol] + L-Lactate [extracellular space] + Sodium [extracellular space]. Malate HNa lactate antiporter, no gene assigned.
- ATP [cytosol] + H2O [cytosol] + Maltose [extracellular space] → ADP [cytosol] + H+ [cytosol] + Maltose [cytosol] + Phosphate [cytosol]. Maltose transport via ABC system (EC 3.6.3.19), encoded by WP_026612015.1 and WP_026612017.1 and WP_051332058.1.
- ATP [cytosol] + H2O [cytosol] + Maltoheptaose [extracellular space] → ADP [cytosol] + H+ [cytosol] + Maltoheptaose [cytosol] + Phosphate [cytosol]. MALTHPabc, encoded by WP_026612015.1 and WP_026612017.1 and WP_051332058.1.
- H+ [extracellular space] + D-Mannose 1-phosphate [extracellular space] ⇌ H+ [cytosol] + D-Mannose 1-phosphate [cytosol]. MAN1P transport inout via proton symport, no gene assigned.
- H+ [extracellular space] + D-Mannose 6-phosphate [extracellular space] ⇌ H+ [cytosol] + D-Mannose 6-phosphate [cytosol]. MAN6P transport inout via proton symport, no gene assigned.
- Magnesium [extracellular space] → Magnesium [cytosol]. Magnesium transport in/out via permease (no H+), encoded by WP_026609709.1 or WP_026611340.1.
- ATP [cytosol] + H2O [cytosol] + Mn2+ [extracellular space] → ADP [cytosol] + H+ [cytosol] + Mn2+ [cytosol] + Phosphate [cytosol]. Manganese transport via ABC system (EC 3.6.3.35), encoded by WP_051331739.1.
- ATP [cytosol] + H2O [cytosol] + Methanesulfonate [extracellular space] → ADP [cytosol] + H+ [cytosol] + Methanesulfonate [cytosol] + Phosphate [cytosol]. Methanesulfonate transport via ABC system, encoded by WP_026610896.1 and WP_026610985.1 and WP_051331840.1.
- 4 H+ [cytosol] + Sodium [cytosol] + Nicotinamide adenine dinucleotide - reduced [cytosol] + Ubiquinone-8 [cytosol] → Nicotinamide adenine dinucleotide [cytosol] + Ubiquinol-8 [cytosol] + 3 H+ [periplasm] + Sodium [periplasm]. NADH: quinone oxidoreductas, NQR-type, encoded by WP_026609021.1 and WP_026609022.1 and WP_026609024.1 and WP_026609025.1 and WP_026609026.1 and WP_051331399.1.
- ATP [cytosol] + H2O [cytosol] + Nickel [extracellular space] → ADP [cytosol] + H+ [cytosol] + Nickel [cytosol] + Phosphate [cytosol]. Nickel transport via ABC system (EC 3.6.3.24), no gene assigned.
- H+ [extracellular space] + Nitrate [extracellular space] → H+ [cytosol] + Nitrate [cytosol]. Nitrate transport in via proton symport, encoded by WP_026610662.1.
- H+ [periplasm] + Undecaprenyl diphosphate galactose-rhamnose-mannose-abequose-acetyl [cytosol] → H+ [cytosol] + Undecaprenyl diphosphate galactose-rhamnose-mannose-abequose-acetyl [periplasm]. O-antigen unit (O5) translocase, no gene assigned.
- Undecaprenyl diphosphate galactose-rhamnose-mannose-abequose-acetyl [periplasm] → Undecaprenyl diphosphate galactose-rhamnose-mannose-abequose-acetyl [extracellular space]. O-antigen unit (O5) translocase, no gene assigned.
- H+ [periplasm] + Octadecanoate (n-C18:0) [periplasm] → H+ [cytosol] + Octadecanoate (n-C18:0) [cytosol]. Octadecanoate transport via proton symport, encoded by WP_051331885.1.
- H+ [periplasm] + Octadecenoate (n-C18:1) [periplasm] → H+ [cytosol] + Octadecenoate (n-C18:1) [cytosol]. Octadecenoate transport via proton symport, encoded by WP_051331885.1.
- H+ [extracellular space] + L Ornithine [extracellular space] → H+ [cytosol] + L Ornithine [cytosol]. Ornithine transport in via proton symport, no gene assigned.
- H+ [extracellular space] + Phenylacetic acid [extracellular space] ⇌ H+ [cytosol] + Phenylacetic acid [cytosol]. PACt2r, no gene assigned.
- ATP [cytosol] + H2O [cytosol] + Phosphate [extracellular space] → ADP [cytosol] + H+ [cytosol] + 2 Phosphate [cytosol]. Phosphate transport via ABC system (EC 3.6.3.27), encoded by WP_084162251.1.
- ATP [cytosol] + H2O [cytosol] + L-Proline [extracellular space] → ADP [cytosol] + H+ [cytosol] + Phosphate [cytosol] + L-Proline [cytosol]. L-proline transport via ABC system, encoded by WP_026610510.1 and WP_084162095.1.
- ATP [cytosol] + H2O [cytosol] + D-Ribose [extracellular space] → ADP [cytosol] + H+ [cytosol] + Phosphate [cytosol] + D-Ribose [cytosol]. D-ribose transport via ABC system (EC 3.6.3.17), encoded by WP_026612015.1 and WP_026612017.1 and WP_051332058.1.
- 3 H+ [cytosol] + Nicotinamide adenine dinucleotide [cytosol] + Ferredoxin (reduced form 4:2) [cytosol] → Nicotinamide adenine dinucleotide - reduced [cytosol] + 2 H+ [extracellular space] + Ferredoxin (oxidized form 4:2) [cytosol]. Ferredoxin:NAD oxidoreductase ( 2 protons traslocation), encoded by WP_026609974.1 and WP_026609976.1 and WP_026610035.1 and WP_026610036.1 and WP_036268136.1 and WP_084162017.1.
- Sulfur [extracellular space] ⇌ Sulfur [cytosol]. Sulfur diffusion, spontaneous (no gene).
- ATP [cytosol] + H2O [cytosol] + Sulfoacetate [extracellular space] → ADP [cytosol] + H+ [cytosol] + Phosphate [cytosol] + Sulfoacetate [cytosol]. Sulfoacetate transport via ABC system, encoded by WP_026610896.1 and WP_026610985.1 and WP_051331840.1.
- ATP [cytosol] + H2O [cytosol] + Taurine [extracellular space] → ADP [cytosol] + H+ [cytosol] + Phosphate [cytosol] + Taurine [cytosol]. Taurine transport via ABC system (EC 3.6.3.36), encoded by WP_026610896.1 and WP_026610985.1 and WP_051331840.1.
- H+ [extracellular space] + Thymine [extracellular space] ⇌ H+ [cytosol] + Thymine [cytosol]. Thymine transport inout via proton symport, no gene assigned.
- ATP [cytosol] + H2O [cytosol] + Trehalose [extracellular space] → ADP [cytosol] + H+ [cytosol] + Phosphate [cytosol] + Trehalose [cytosol]. Trehalose  transport via ABC system, encoded by WP_026612015.1 and WP_026612017.1 and WP_051332058.1.
- H+ [periplasm] + Tetradecanoate (n-C14:0) [periplasm] → H+ [cytosol] + Tetradecanoate (n-C14:0) [cytosol]. Tetradecanoate transport via proton symport, no gene assigned.
- Zinc [cytosol] + H+ [extracellular space] + Potassium [extracellular space] → H+ [cytosol] + Potassium [cytosol] + Zinc [extracellular space]. Zinc transport out via antiport, encoded by WP_051331548.1.
- ATP [cytosol] + H2O [cytosol] + Zinc [extracellular space] → ADP [cytosol] + H+ [cytosol] + Phosphate [cytosol] + Zinc [cytosol]. Zinc transport via ABC system (EC 3.6.3.5), encoded by WP_051331739.1.

Genes: WP_026610896.1, WP_026610985.1, WP_051331840.1, WP_084162247.1, WP_084162048.1, WP_051331548.1, WP_026610510.1, WP_084162095.1, WP_026609709.1, WP_026610502.1, WP_026611646.1, WP_026611967.1, WP_051331396.1, WP_084161531.1, WP_026612124.1, WP_026610378.1, WP_051331976.1, WP_026611669.1, WP_026611670.1, WP_036269217.1, WP_026612051.1, WP_026612015.1, WP_026612017.1, WP_051332058.1, WP_036267639.1, WP_051331994.1, WP_051332134.1, WP_026610419.1, WP_026611340.1, WP_051331739.1, WP_026609021.1, WP_026609022.1, WP_026609024.1, WP_026609025.1, WP_026609026.1, WP_051331399.1, WP_026610662.1, WP_051331885.1, WP_084162251.1, WP_026609974.1, WP_026609976.1, WP_026610035.1, WP_026610036.1, WP_036268136.1, WP_084162017.1

Subsystem: Transport